FoxO signaling pathway - Magallana gigas (Pacific oyster)
KEGG pathway crg04068
Organism: Magallana gigas (Pacific oyster) (Eukaryotes > Animals > other Protostomes > Mollusks)
Genes are placed on KEGG's reference pathway by orthology. The organism may not use every step.
Class: Environmental Information Processing > Signal transduction

## Interactions and regulation (reference wiring, genes placed by orthology)
* 105318607 [TGFBR1] activates 105337984 [SMAD3]/117688158 [SMAD3].
* ADP activates 105335251 [STK11].
* 105335251 [STK11] activates 105341321 [PRKAA]/105344372 [PRKAB]/105348277 [PRKAG] and 105318783 [FOXO3] by phosphorylation.
* 105341321 [PRKAA]/105344372 [PRKAB]/105348277 [PRKAG] activates 105318783 [FOXO3] by phosphorylation.
* AMP activates 105335251 [STK11].
* 105331371 [SMAD4] activates 105337984 [SMAD3]/117688158 [SMAD3].
* 105338795 [JNK] activates 105318783 [FOXO3] by phosphorylation.
* 105343157 [NLK] inhibits 105318783 [FOXO3] by phosphorylation.
* 105348544 [INSR] activates 105342662 [IRS1].
* 105342662 [IRS1] activates 105320169 [PIK3CA_B_D]/105346575 [PIK3CA_B_D]/105321629 [PIK3R1_2_3].
* 105320169 [PIK3CA_B_D]/105346575 [PIK3CA_B_D]/105321629 [PIK3R1_2_3] activates Phosphatidylinositol-3,4,5-trisphosphate.
* Phosphatidylinositol-3,4,5-trisphosphate activates 105331792 [PDPK1].
* 105331792 [PDPK1] activates 105343370 [IKBKA]/105343371 [IKBKA], 105336892 [AKT]/117689388 [AKT] and 105331539 [SGK3] by phosphorylation.
* 105331539 [SGK3] inhibits 105318783 [FOXO3] by phosphorylation.
* 105336892 [AKT]/117689388 [AKT] activates 105343370 [IKBKA]/105343371 [IKBKA] by phosphorylation.
* 105336892 [AKT]/117689388 [AKT] inhibits 105318783 [FOXO3] by phosphorylation.
* 105343370 [IKBKA]/105343371 [IKBKA] inhibits 105318783 [FOXO3] by phosphorylation.
* 105343370 [IKBKA]/105343371 [IKBKA] inhibits 105331286 [PTEN]/117684501 [PTEN].
* 105331286 [PTEN]/117684501 [PTEN] inhibits Phosphatidylinositol-3,4,5-trisphosphate by dephosphorylation.
* 105322431 [HOMER] indirectly activates 105320169 [PIK3CA_B_D]/105346575 [PIK3CA_B_D]/105321629 [PIK3R1_2_3].
* 105347124 [P38] activates 105318783 [FOXO3] by phosphorylation.
* 105325500 [CDK2]/117680997 [CDK2] inhibits 105318783 [FOXO3] by phosphorylation.
* 105327361 [PRMT1] activates 105318783 [FOXO3] by methylation.
* 105348986 [USP7] inhibits 105318783 [FOXO3].
* 105318783 [FOXO3] induces expression of 105329592 [CCNB1] group (105329592 [CCNB1], 105317174 [CCNB2], 105326680 [CCNB2], 117689045 [CCNB2], 105347974 [CCNB3]), 105341494 [PLK1]/105340555 [PLK2]/105326368 [PLK4], 105327450 [GADD45] group (105327450 [GADD45], 105327454 [GADD45], 105340465 [GADD45], 105340466 [GADD45], 105343617 [GADD45]), 105330636 [TNFSF6]/105346253 [TNFSF6], 105340989 [BNIP3], 105320040 [ATG12], 105331926 [GABARAP]/105335545 [GABARAP], 105339901 [katE]/105339902 [katE], 105346262 [SOD2], 105317516 [ATM], Pepck/105326051 [pckA], 105320252 [G6PC]/117680615 [G6PC], 105326700 [KLF2] and 105331534 [FBXO25_32]/105341895 [FBXO25_32].
* Egfr/105330801 [EGFR] activates 105329475 [GRB2].
* 105329475 [GRB2] activates 105347925 [SOS].
* 105347925 [SOS] activates 105342014 [KRAS].
* 105342014 [KRAS] activates 105321795 [BRAF].
* 105321795 [BRAF] activates 105339480 [MAP2K1] by phosphorylation.
* 105339480 [MAP2K1] activates 105334418 [ERK] by phosphorylation.
* 105334418 [ERK] inhibits 105318783 [FOXO3] by phosphorylation.

## Genes
* 105320169: phosphatidylinositol 4,5-bisphosphate 3-kinase catalytic subunit delta isoform [K00922; EC 2.7.1.153]
* 105346575: phosphatidylinositol 4,5-bisphosphate 3-kinase catalytic subunit alpha isoform-like isoform X1 [K00922; EC 2.7.1.153]
* 105320252: glucose-6-phosphatase 2 isoform X1 [K01084; EC 3.1.3.9]
* 117680615: glucose-6-phosphatase 2-like isoform X1 [K01084; EC 3.1.3.9]
* 105331286: phosphatidylinositol 3,4,5-trisphosphate 3-phosphatase and dual-specificity protein phosphatase PTEN [K01110; EC 3.1.3.16, 3.1.3.48, 3.1.3.67]
* 117684501: LOW QUALITY PROTEIN: phosphatidylinositol 3,4,5-trisphosphate 3-phosphatase and dual-specificity protein phosphatase PTEN-like [K01110; EC 3.1.3.16, 3.1.3.48, 3.1.3.67]
* 105326051: phosphoenolpyruvate carboxykinase, cytosolic [GTP] isoform X1 [K01596; EC 4.1.1.32]
* Pepck (105326107): Phosphoenolpyruvate carboxykinase [GTP]-like [K01596; EC 4.1.1.32]
* 105325500: cyclin-dependent kinase 2 [K02206; EC 2.7.11.22]
* 117680997: cyclin-dependent kinase 2-like [K02206; EC 2.7.11.22]
* 105321629: phosphatidylinositol 3-kinase regulatory subunit alpha isoform X1 [K02649]
* 105347925: son of sevenless [K03099]
* 105339901: uncharacterized protein LOC105339901 [K03781; EC 1.11.1.6]
* 105339902: catalase [K03781; EC 1.11.1.6]
* 105332044: uncharacterized protein LOC105332044 isoform X1 [K03875]
* 105334825: S-phase kinase-associated protein 2 [K03875]
* Egfr (105330118): epidermal growth factor receptor precursor [K04361; EC 2.7.10.1]
* 105330801: LOW QUALITY PROTEIN: epidermal growth factor receptor [K04361; EC 2.7.10.1]
* 105329475: growth factor receptor-bound protein 2 isoform X1 [K04364]
* 105321795: serine/threonine-protein kinase B-raf isoform X1 [K04365; EC 2.7.11.1]
* 105339480: dual specificity mitogen-activated protein kinase kinase 1 isoform X1 [K04368; EC 2.7.12.2]
* 105334418: mitogen-activated protein kinase 1 [K04371; EC 2.7.11.24]
* 105330636: uncharacterized protein isoform X1 [K04389]
* 105346253: tumor necrosis factor ligand superfamily member 10 [K04389]
* 105327450: uncharacterized protein LOC105327450 [K04402]
* 105327454: uncharacterized protein LOC105327454 isoform X1 [K04402]
* 105340465: growth arrest and DNA damage-inducible protein GADD45 alpha [K04402]
* 105340466: growth arrest and DNA damage-inducible protein GADD45 gamma [K04402]
* 105343617: LOW QUALITY PROTEIN: growth arrest and DNA damage-inducible protein GADD45 gamma [K04402]
* 105338795: stress-activated protein kinase JNK isoform X1 [K04440; EC 2.7.11.24]
* 105347124: mitogen-activated protein kinase 14A-like [K04441; EC 2.7.11.24]
* 105336892: serine/threonine-protein kinase akt-2 [K04456; EC 2.7.11.1]
* 117689388: RAC-alpha serine/threonine-protein kinase-like isoform X1 [K04456; EC 2.7.11.1]
* 105343370: inhibitor of nuclear factor kappa-B kinase subunit alpha-like [K04467; EC 2.7.11.10]
* 105343371: inhibitor of nuclear factor kappa-B kinase subunit alpha [K04467; EC 2.7.11.10]
* 105343157: serine/threonine-protein kinase NLK isoform X1 [K04468; EC 2.7.11.24]
* 105328278: CREB-binding protein isoform X2 [K04498; EC 2.3.1.48]
* 105331371: mothers against decapentaplegic homolog 4 [K04501]
* 105348544: LOW QUALITY PROTEIN: insulin-like peptide receptor [K04527; EC 2.7.10.1]
* 105346262: superoxide dismutase [Mn], mitochondrial-like [K04564; EC 1.15.1.1]
* 105318607: TGF-beta receptor type-1-like precursor [K04674; EC 2.7.11.30]
* 105317516: serine-protein kinase ATM isoform X1 [K04728; EC 2.7.11.1]
* 105329592: G2/mitotic-specific cyclin-B isoform X1 [K05868]
* 105331792: 3-phosphoinositide-dependent protein kinase 1 [K06276; EC 2.7.11.1]
* 105341494: serine/threonine-protein kinase PLK1 [K06631; EC 2.7.11.21]
* 105341321: 5'-AMP-activated protein kinase catalytic subunit alpha-2 isoform X1 [K07198; EC 2.7.11.31]
* 105344372: 5'-AMP-activated protein kinase, regulatory beta subunit [K07199]
* 105348277: 5'-AMP-activated protein kinase, regulatory gamma subunit [K07200]
* 105335251: serine/threonine-protein kinase STK11 [K07298; EC 2.7.11.1]
* 105342014: GTPase HRas [K07827]
* 105320040: ubiquitin-like protein ATG12 [K08336]
* 105331926: gamma-aminobutyric acid receptor-associated protein-like 2 [K08341]
* 105335545: gamma-aminobutyric acid receptor-associated protein [K08341]
* 105340555: serine/threonine-protein kinase PLK1 [K08861; EC 2.7.11.21]
* 105326368: LOW QUALITY PROTEIN: serine/threonine-protein kinase PLK4 [K08863; EC 2.7.11.21]
* 105328489: forkhead box protein G1 [K09385]
* 105318783: forkhead box protein O [K09408]
* 105331534: F-box only protein 25 [K10305]
* 105341895: F-box only protein 25 [K10305]
* 105339186: LOW QUALITY PROTEIN: NAD-dependent protein deacetylase sirtuin-1 [K11411; EC 2.3.1.286]
* 105327361: protein arginine N-methyltransferase 1 [K11434; EC 2.1.1.319]
* 105348986: ubiquitin carboxyl-terminal hydrolase 7 isoform X1 [K11838; EC 3.4.19.12]
* 105331539: LOW QUALITY PROTEIN: serine/threonine-protein kinase Sgk1 [K13304; EC 2.7.11.1]
* 105322431: homer [K15010]
* 105340989: BCL2/adenovirus E1B 19 kDa protein-interacting protein 3 isoform X1 [K15464]
* 105342662: insulin receptor substrate 1 [K16172]
* 105326700: LOW QUALITY PROTEIN: Krueppel-like factor 5 [K17845]
* 105317174: G2/mitotic-specific cyclin-B [K21770]
* 105326680: G2/mitotic-specific cyclin-B [K21770]
* 117689045: G2/mitotic-specific cyclin-B-like [K21770]
* 105347974: G2/mitotic-specific cyclin-B3 [K21771]
* 105337984: mothers against decapentaplegic homolog 3 isoform X1 [K23605]
* 117688158: mothers against decapentaplegic homolog 3-like [K23605]
